# Exoc7
Organism: Mus musculus (translated from human by orthology)
Identifier: O35250
Protein name: Exocyst complex component 7

Regulation collected from pathway and interaction resources:
Mapk1 (Mitogen-activated protein kinase 1) activates Exoc7 [HPRD, PhosphoSite, REACH, SIGNOR, Sparser, iPTMnet, phosphoELM; PMID 22595671, 30917119]
Mapk3 (Mitogen-activated protein kinase 3) acts on Exoc7 [HPRD, PhosphoSite, iPTMnet, phosphoELM; PMID 22595671]
Rhoq (Rho-related GTP-binding protein RhoQ) activates Exoc7 [HPRD, KEGG, Lit-BM-17, SIGNOR, Wang; PMID 12687004]
Signalling regulators without a cited paper, each inhibits Exoc7: Cdc42, Iqgap1 [Wang]
Phosphorylation at Ser250 by Mapk1 [HPRD, PhosphoSite, REACH, SIGNOR, Sparser, phosphoELM; PMID 22595671, 30917119]; Mapk3 [HPRD, PhosphoSite, phosphoELM]
Binding partners, no direction known: Aktip [HPRD, SPIKE; PMID 16169070]; Ccdc85b [HPRD, SPIKE; PMID 16189514]; Cdc5l [HINT, Lit-BM-17; PMID 20467437, 17043677]; Dtnbp1 [HINT, Lit-BM-17; PMID 33961781, 17043677, 26186194]; Exoc4 [HINT, HPRD; PMID 12738960, 21241894, 12687004]; Hgs [HPRD, IntAct, SPIKE; PMID 16189514, 25416956, 16713569]; Ift20 [HINT, HPRD, IntAct, SPIKE; PMID 33961781, 16189514, 25416956]; Prpf19 [HINT, HPRD, Lit-BM-17, SPIKE; PMID 21639856, 16189514]; Rtn4ip1 [HPRD, SPIKE; PMID 16189514]; Ushbp1 [HPRD, HuRI, SPIKE; PMID 16189514, 16713569]; Zc3h14 [HPRD, SPIKE; PMID 16189514, 17145710]